# Yersinia infection - Enhydra lutris kenyoni (northern sea otter)
KEGG pathway elk05135
Organism: Enhydra lutris kenyoni (northern sea otter) (Eukaryotes > Animals > Mammals > Carnivora)
Projected from a reference pathway through KEGG orthologs, so not all of it need apply to this organism.
Class: Human Diseases > Infectious disease: bacterial

Pathogenic Yersinia injects virulent Yersinia outer proteins (Yops) into the host cell through a type three secretion system (T3SS) to express its pathogenicity. Through inactivation of small GTPases by YopT protease, YopE GTPase-activating protein, and YpkA/YopO sequestration of GDP-bound small GTPases, Yersinia prevents its uptake by phagocytic cells and disrupts the actin cytoskeleton. YopH phosphatase shuts down phagocytosis by dephosphorylating key host proteins as well as suppresses T cell activation. Yersinia induces macrophage pyroptosis via YopB/YopD activation of canonical and noncanonical inflammasomes and YopT/YopE-mediated activation of pyrin. These effects are counteracted by YopK and YopM. YopP/J is a member of an ubiquitin-like protein cysteine protease family and simultaneously targets signaling components of the MAPK and NF-kappaB signaling pathways following activation of Toll-like receptor4 to inhibit production of proinflammatory cytokines.

## Interactions and regulation (reference wiring, genes placed by orthology)
* ARF6 activates 111161951 [PIP5K]/111161679 [PIP5K]/111153502 [PIP5K].
* 111161951 [PIP5K]/111161679 [PIP5K]/111153502 [PIP5K] activates 1-Phosphatidyl-D-myo-inositol 4,5-bisphosphate.
* 111145579 [WIPF]/111151582 [WIPF]/111147292 [WIPF] activates WASL.
* WASL activates ACTR2 group (ACTR2, ACTR3B, ACTR3, 111150789 [ARPC5], 111146006 [ARPC5], 111143772 [ARPC4], 111156780 [ARPC3], 111156515 [ARPC3], 111145545 [ARPC1A_B], 111145659 [ARPC1A_B], 111144070 [ARPC2]).
* ACTR2 group activates 111160249 [ACTB_G1]/111145734 [ACTB_G1].
* 111143733 [FN1] activates the complex of 111155558 [ITGB1] + 111160297 [ITGA4]/111157949 [ITGA5].
* The complex of 111155558 [ITGB1] + 111160297 [ITGA4]/111157949 [ITGA5] activates 111141563 [SRC] and 111146744 [PTK2]/111153692 [PTK2B].
* The complex of 111155558 [ITGB1] + 111160297 [ITGA4]/111157949 [ITGA5] binds 111140907 [FYB] and 111147284 [SKAP2].
* The complex of 111155558 [ITGB1] + 111160297 [ITGA4]/111157949 [ITGA5] indirectly activates 111161011 [RHOG]/111159459 [RHOG].
* 111141563 [SRC] activates the complex of BCAR1 + 111151533 [CRK]/111142678 [CRK], 111156367 [GIT2], 111146897 [ARHGEF7] and 111156467 [PXN] by phosphorylation.
* The complex of BCAR1 + 111151533 [CRK]/111142678 [CRK] activates the complex of 111145075 [DOCK1] + 111147268 [ELMO1]/111141444 [ELMO2].
* The complex of 111145075 [DOCK1] + 111147268 [ELMO1]/111141444 [ELMO2] activates 111145636 [RAC1]/111157484 [RAC2]/111160304 [RAC3].
* 111145636 [RAC1]/111157484 [RAC2]/111160304 [RAC3] activates 111161951 [PIP5K]/111161679 [PIP5K]/111153502 [PIP5K], WASL and BAIAP2.
* BAIAP2 activates WASF2.
* WASF2 activates ACTR2 group.
* 111156467 [PXN] activates 111146897 [ARHGEF7], 111156367 [GIT2] and the complex of BCAR1 + 111151533 [CRK]/111142678 [CRK].
* 111156367 [GIT2] activates 111154823 [CDC42].
* 111154823 [CDC42] activates WAS.
* WAS activates ACTR2 group.
* 111146897 [ARHGEF7] activates 111154823 [CDC42].
* 111161011 [RHOG]/111159459 [RHOG] activates the complex of 111145075 [DOCK1] + 111147268 [ELMO1]/111141444 [ELMO2].
* 111146744 [PTK2]/111153692 [PTK2B] activates 111156467 [PXN], the complex of BCAR1 + 111151533 [CRK]/111142678 [CRK] and 111153798 [ARHGEF12]/111139489 [ARHGEF1]/111148307 [ARHGEF28] by phosphorylation.
* 111153798 [ARHGEF12]/111139489 [ARHGEF1]/111148307 [ARHGEF28] activates 111144026 [RHOA].
* 111144026 [RHOA] activates 111142435 [ROCK1]/111154090 [ROCK2].
* 111153498 [GNAQ] activates 111153798 [ARHGEF12]/111139489 [ARHGEF1]/111148307 [ARHGEF28].
* 111145636 [RAC1] activates 111146226 [LIMK1].
* 111144026 [RHOA] activates 111162406 [PKN1]/111143223 [PKN2].
* 111162406 [PKN1]/111143223 [PKN2] inhibits MEFV by phosphorylation.
* MEFV activates 111162289 [PYCARD].
* 111162289 [PYCARD] activates 111153900 [IL18] and 111158456 [IL1B].
* 111139440 [RPS6KA] group (111139440 [RPS6KA], 111150451 [RPS6KA], 111158720 [RPS6KA], 111154593 [RPS6KA]) inhibits MEFV by phosphorylation.
* The complex of 111144397 [IKBKB] + CHUK + IKBKG activates 111140276 [NFKBIA] by phosphorylation.
* 111140276 [NFKBIA] activates 111153611 [NFKB1]/111149956 [RELA] by dissociation.
* 111153611 [NFKB1]/111149956 [RELA] induces expression of 111152248 [TNF], 111147365 [IL6], 111158456 [IL1B] and 111149115 [IL8].
* 111139817 [NLRP3] activates 111162289 [PYCARD].
* Lipopolysaccharide activates 111146042 [TLR4].
* 111146042 [TLR4] activates MYD88, 111161725 [TRIF] and 111155003 [PIK3CA_B_D] group (111155003 [PIK3CA_B_D], 111147545 [PIK3CA_B_D], 111154641 [PIK3CA_B_D], 111143470 [PIK3R1_2_3], 111155224 [PIK3R1_2_3], 111143790 [PIK3R1_2_3]).
* MYD88 activates the complex of 111139109 [IRAK1] + 111157836 [IRAK4].
* The complex of 111139109 [IRAK1] + 111157836 [IRAK4] activates 111150027 [TRAF6]/111145476 [TRAF2]/111146100 [TRAF2].
* 111150027 [TRAF6]/111145476 [TRAF2]/111146100 [TRAF2] activates the complex of 111158801 [MAP3K7] + 111157505 [MAP3K7IP1] + TAB2.
* The complex of 111158801 [MAP3K7] + 111157505 [MAP3K7IP1] + TAB2 activates 111144397 [IKBKB], 111139240 [MAP2K3]/111158041 [MAP2K6] and 111161210 [MAP2K4]/111161723 [MAP2K7] by phosphorylation.
* The complex of 111158801 [MAP3K7] + 111157505 [MAP3K7IP1] + TAB2 indirectly activates 111153158 [MAP2K1]/111161815 [MAP2K2].
* 111153158 [MAP2K1]/111161815 [MAP2K2] activates 111162236 [ERK]/111142759 [ERK] by phosphorylation.
* 111162236 [ERK]/111142759 [ERK] activates FOS/JUN by phosphorylation.
* FOS/JUN induces expression of 111152248 [TNF], 111147365 [IL6], 111158456 [IL1B], 111149115 [IL8] and 111156577 [IFNB].
* 111161210 [MAP2K4]/111161723 [MAP2K7] activates 111144860 [JNK]/111158897 [JNK]/111154016 [JNK] by phosphorylation.
* 111144860 [JNK]/111158897 [JNK]/111154016 [JNK] activates FOS/JUN by phosphorylation.
* 111139240 [MAP2K3]/111158041 [MAP2K6] activates 111152267 [P38] group (111152267 [P38], 111157625 [P38], 111157628 [P38], 111152183 [P38]) by phosphorylation.
* 111152267 [P38] group activates FOS/JUN by phosphorylation.
* 111155003 [PIK3CA_B_D] group activates Phosphatidylinositol-3,4,5-trisphosphate.
* Phosphatidylinositol-3,4,5-trisphosphate activates 111161374 [AKT]/111148765 [AKT]/111150885 [AKT].
* 111161374 [AKT]/111148765 [AKT]/111150885 [AKT] inhibits 111149921 [GSK3B] by phosphorylation.
* 111161374 [AKT]/111148765 [AKT]/111150885 [AKT] indirectly induces expression of 111151532 [CCL2].
* 111161725 [TRIF] indirectly activates 111142106 [TBK1], 111161210 [MAP2K4]/111161723 [MAP2K7], 111139240 [MAP2K3]/111158041 [MAP2K6] and 111153158 [MAP2K1]/111161815 [MAP2K2].
* 111142106 [TBK1] indirectly activates 111160645 [IRF3].
* 111160645 [IRF3] induces expression of 111156577 [IFNB].
* The complex of 111142990 [LCK] + CD8A/CD8B/111159821 [CD4] activates 111155922 [ZAP70] by phosphorylation.
* 111155922 [ZAP70] activates LAT, 111140829 [LCP2] and 111146429 [VAV]/111161665 [VAV]/111142837 [VAV] by phosphorylation.
* 111146429 [VAV]/111161665 [VAV]/111142837 [VAV] indirectly activates NFATC1/NFATC2/NFATC3, FOS/JUN and 111153611 [NFKB1]/111149956 [RELA].
* 111153611 [NFKB1]/111149956 [RELA] induces expression of IL2 and 111151100 [IL10].
* FOS/JUN induces expression of IL2 and 111151100 [IL10].
* NFATC1/NFATC2/NFATC3 induces expression of IL2 and 111151100 [IL10].
* 111140829 [LCP2] activates 111141423 [PLCG1].
* 111140829 [LCP2] indirectly activates NFATC1/NFATC2/NFATC3, FOS/JUN and 111153611 [NFKB1]/111149956 [RELA].
* 111141423 [PLCG1] activates D-myo-Inositol 1,4,5-trisphosphate.
* LAT activates 111141423 [PLCG1].
* LAT indirectly activates NFATC1/NFATC2/NFATC3, FOS/JUN and 111153611 [NFKB1]/111149956 [RELA].
* Calcium cation indirectly activates NFATC1/NFATC2/NFATC3, FOS/JUN and 111153611 [NFKB1]/111149956 [RELA].

## Genes
* 111143733: fibronectin isoform X1 [K05717]
* 111160297: integrin alpha-4 isoform X1 [K06483]
* 111157949: integrin alpha-5 isoform X1 [K06484]
* 111155558: integrin beta-1 isoform X1 [K05719]
* 111161011: rho-related GTP-binding protein RhoG-like isoform X1 [K07863]
* 111159459: rho-related GTP-binding protein RhoG [K07863]
* 111141563: proto-oncogene tyrosine-protein kinase Src [K05704; EC 2.7.10.2]
* 111146744: focal adhesion kinase 1 isoform X1 [K05725; EC 2.7.10.2]
* 111153692: protein-tyrosine kinase 2-beta isoform X1 [K05871; EC 2.7.10.2]
* 111151533: C-crk adapter molecule crk [K04438]
* 111142678: C-crk adapter molecule crk [K04438]
* BCAR1 (111152853): breast cancer anti-estrogen resistance 1 [K05726]
* 111147268: engulfment and cell motility protein 1 isoform X1 [K12366]
* 111141444: engulfment and cell motility protein 2 isoform X1 [K18985]
* 111145075: dedicator of cytokinesis protein 1 [K13708]
* 111145636: ras-related C3 botulinum toxin substrate 1 isoform X1 [K04392]
* 111157484: ras-related C3 botulinum toxin substrate 2 [K07860]
* 111160304: ras-related C3 botulinum toxin substrate 3 isoform X1 [K07861]
* 111161951: phosphatidylinositol 4-phosphate 5-kinase type-1 alpha isoform X1 [K00889; EC 2.7.1.68]
* 111161679: phosphatidylinositol 4-phosphate 5-kinase type-1 gamma isoform X1 [K00889; EC 2.7.1.68]
* 111153502: phosphatidylinositol 4-phosphate 5-kinase type-1 beta [K00889; EC 2.7.1.68]
* ARF6 (111140129): ADP-ribosylation factor 6 [K07941]
* WASL (111151935): neural Wiskott-Aldrich syndrome protein [K23612]
* ACTR2 (111147990): actin-related protein 2 isoform X1 [K17260]
* ACTR3B (111154416): actin-related protein 3B isoform X1 [K18584]
* ACTR3 (111142734): actin-related protein 3 [K18584]
* 111145545: actin related protein 2/3 complex, subunit 1A/1B [K05757]
* 111145659: actin related protein 2/3 complex, subunit 1A/1B [K05757]
* 111144070: actin related protein 2/3 complex, subunit 2 [K05758]
* 111156780: actin related protein 2/3 complex, subunit 3 [K05756]
* 111156515: actin related protein 2/3 complex, subunit 3 [K05756]
* 111143772: actin related protein 2/3 complex, subunit 4 [K05755]
* 111150789: actin related protein 2/3 complex, subunit 5 [K05754]
* 111146006: actin related protein 2/3 complex, subunit 5 [K05754]
* 111160249: actin, cytoplasmic 2 [K05692]
* 111145734: actin, cytoplasmic 1 [K05692]
* 111145579: WAS/WASL-interacting protein [K19475]
* 111151582: WAS/WASL-interacting protein [K19475]
* 111147292: WAS/WASL-interacting protein [K19475]
* BAIAP2 (111160439): BAI1-associated protein 2 [K05627]
* WASF2 (111142836): WAS protein family, member 2 [K05748]
* 111156467: paxillin [K05760]
* 111156367: G protein-coupled receptor kinase interactor 2 [K12487]
* 111146897: Rho guanine nucleotide exchange factor 7 [K13710]
* 111154823: cell division control protein 42 homolog isoform X1 [K04393]
* WAS (111150530): wiskott-Aldrich syndrome protein [K05747]
* 111153498: guanine nucleotide-binding protein G(q) subunit alpha [K04634]
* 111153798: Rho guanine nucleotide exchange factor 12 [K07532]
* 111139489: Rho guanine nucleotide exchange factor 1 [K12330]
* 111148307: rho guanine nucleotide exchange factor 28 [K21072]
* 111144026: transforming protein RhoA isoform X1 [K04513]
* 111142435: rho-associated protein kinase 1 isoform X1 [K04514; EC 2.7.11.39]
* 111154090: rho-associated protein kinase 2 isoform X1 [K17388; EC 2.7.11.39]
* 111140907: FYN-binding protein [K17698]
* 111147284: src kinase-associated phosphoprotein 2 [K23471]
* 111139817: NACHT, LRR and PYD domains-containing protein 3 isoform X1 [K12800]
* 111162406: serine/threonine-protein kinase N1 isoform X1 [K06071; EC 2.7.11.13]
* 111143223: serine/threonine-protein kinase N2 isoform X1 [K23691; EC 2.7.11.13]
* 111139440: ribosomal protein S6 kinase alpha-6 isoform X1 [K04373; EC 2.7.11.1]
* 111150451: ribosomal protein S6 kinase alpha-3 isoform X1 [K04373; EC 2.7.11.1]
* 111158720: LOW QUALITY PROTEIN: ribosomal protein S6 kinase alpha-2 [K04373; EC 2.7.11.1]
* 111154593: ribosomal protein S6 kinase alpha-1 isoform X1 [K04373; EC 2.7.11.1]
* MEFV (111155992): pyrin isoform X1 [K12803]
* 111146226: LIM domain kinase 1 isoform X1 [K05743; EC 2.7.11.1]
* 111162289: apoptosis-associated speck-like protein containing a CARD isoform X1 [K12799]
* 111153900: interleukin-18 [K05482]
* 111158456: interleukin-1 beta [K04519]
* 111146042: toll-like receptor 4 [K10160]
* MYD88 (111159049): myeloid differentiation primary response protein MyD88 [K04729]
* 111157836: interleukin-1 receptor-associated kinase 4 isoform X1 [K04733; EC 2.7.11.1]
* 111139109: interleukin-1 receptor-associated kinase 1 isoform X1 [K04730; EC 2.7.11.1]
* 111150027: TNF receptor-associated factor 6 [K03175; EC 2.3.2.27]
* 111145476: TNF receptor-associated factor 2-like [K03173; EC 2.3.2.27]
* 111146100: TNF receptor-associated factor 2 isoform X1 [K03173; EC 2.3.2.27]
* 111157505: TAK1-binding protein 1 [K04403]
* TAB2 (111147521): TAK1-binding protein 2 [K04404]
* 111158801: mitogen-activated protein kinase kinase kinase 7 isoform X1 [K04427; EC 2.7.11.25]
* IKBKG (111139191): NF-kappa-B essential modulator [K07210]
* CHUK (111144921): inhibitor of nuclear factor kappa-B kinase subunit alpha isoform X1 [K04467; EC 2.7.11.10]
* 111144397: inhibitor of nuclear factor kappa-B kinase subunit beta isoform X1 [K07209; EC 2.7.11.10]
* 111140276: NF-kappa-B inhibitor alpha [K04734]
* 111153611: nuclear factor NF-kappa-B p105 subunit [K02580]
* 111149956: transcription factor p65 [K04735]
* 111153158: dual specificity mitogen-activated protein kinase kinase 1 [K04368; EC 2.7.12.2]
* 111161815: dual specificity mitogen-activated protein kinase kinase 2 [K04369; EC 2.7.12.2]
* 111162236: LOW QUALITY PROTEIN: mitogen-activated protein kinase 3 [K04371; EC 2.7.11.24]
* 111142759: mitogen-activated protein kinase 1 [K04371; EC 2.7.11.24]
* 111139240: dual specificity mitogen-activated protein kinase kinase 3 [K04432; EC 2.7.12.2]
* 111158041: dual specificity mitogen-activated protein kinase kinase 6 isoform X1 [K04433; EC 2.7.12.2]
* 111152267: mitogen-activated protein kinase 13 [K04441; EC 2.7.11.24]
* 111157625: mitogen-activated protein kinase 11 isoform X1 [K04441; EC 2.7.11.24]
* 111157628: mitogen-activated protein kinase 12 isoform X1 [K04441; EC 2.7.11.24]
* 111152183: mitogen-activated protein kinase 14 isoform X1 [K04441; EC 2.7.11.24]
* 111161210: dual specificity mitogen-activated protein kinase kinase 4 isoform X1 [K04430; EC 2.7.12.2]
* 111161723: dual specificity mitogen-activated protein kinase kinase 7 isoform X1 [K04431; EC 2.7.12.2]
* 111144860: mitogen-activated protein kinase 8 [K04440; EC 2.7.11.24]
* 111158897: mitogen-activated protein kinase 9 isoform X1 [K04440; EC 2.7.11.24]
* 111154016: mitogen-activated protein kinase 10 isoform X1 [K04440; EC 2.7.11.24]
* FOS (111148602): proto-oncogene protein c-fos [K04379]
* JUN (111143174): transcription factor AP-1 [K04448]
* 111161725: toll-like receptor adapter molecule 1 [K05842]
* 111142106: serine/threonine-protein kinase TBK1 isoform X1 [K05410; EC 2.7.11.10]
* 111160645: interferon regulatory factor 3 [K05411]
* 111152248: tumor necrosis factor isoform X1 [K03156]
* 111147365: interleukin-6 isoform X1 [K05405]
* 111149115: interleukin-8 [K10030]
* 111156577: interferon beta [K05415]
* 111155003: LOW QUALITY PROTEIN: phosphatidylinositol 4,5-bisphosphate 3-kinase catalytic subunit beta isoform [K00922; EC 2.7.1.153]
* 111147545: phosphatidylinositol 4,5-bisphosphate 3-kinase catalytic subunit alpha isoform [K00922; EC 2.7.1.153]
* 111154641: phosphatidylinositol 4,5-bisphosphate 3-kinase catalytic subunit delta isoform isoform X1 [K00922; EC 2.7.1.153]
* 111143470: phosphoinositide-3-kinase regulatory subunit alpha/beta/delta [K02649]
* 111155224: phosphoinositide-3-kinase regulatory subunit alpha/beta/delta [K02649]
* 111143790: phosphoinositide-3-kinase regulatory subunit alpha/beta/delta [K02649]
* 111161374: RAC-beta serine/threonine-protein kinase [K04456; EC 2.7.11.1]
* 111148765: RAC-alpha serine/threonine-protein kinase isoform X1 [K04456; EC 2.7.11.1]
* 111150885: RAC-gamma serine/threonine-protein kinase isoform X1 [K04456; EC 2.7.11.1]
* 111149921: glycogen synthase kinase-3 beta isoform X1 [K03083; EC 2.7.11.26]
* 111151532: C-C motif chemokine 2 [K14624]
* 111159821: T-cell surface glycoprotein CD4 [K06454]
* CD8A (111148035): T-cell surface glycoprotein CD8 alpha chain [K06458]
* CD8B (111148090): T-cell surface glycoprotein CD8 beta chain [K06459]
* 111142990: tyrosine-protein kinase Lck [K05856; EC 2.7.10.2]
* 111155922: tyrosine-protein kinase ZAP-70 [K07360; EC 2.7.10.2]
* LAT (111162219): linker for activation of T cells family member 1 [K07362]
* 111140829: lymphocyte cytosolic protein 2 [K07361]
* 111146429: guanine nucleotide exchange factor VAV [K05730]
* 111161665: guanine nucleotide exchange factor VAV [K05730]
* 111142837: guanine nucleotide exchange factor VAV [K05730]
* 111141423: 1-phosphatidylinositol 4,5-bisphosphate phosphodiesterase gamma-1 isoform X1 [K01116; EC 3.1.4.11]
* NFATC1 (111154209): nuclear factor of activated T-cells, cytoplasmic 1 [K04446]
* NFATC2 (111141582): nuclear factor of activated T-cells, cytoplasmic 2 [K17332]
* NFATC3 (111152752): nuclear factor of activated T-cells, cytoplasmic 3 [K17333]
* IL2 (111154869): interleukin-2 [K05429]
* 111151100: interleukin-10 [K05443]

## Compounds on the reference map, across all species
Calcium cation; Lipopolysaccharide; D-myo-Inositol 1,4,5-trisphosphate; 1-Phosphatidyl-D-myo-inositol 4,5-bisphosphate; Phosphatidylinositol-3,4,5-trisphosphate

## Related pathways
* Focal adhesion; Toll-like receptor signaling pathway; NOD-like receptor signaling pathway; T cell receptor signaling pathway; Fc gamma R-mediated phagocytosis; Regulation of actin cytoskeleton
